Target: Top1
Organism: Rattus norvegicus (translated from human by orthology)
Identifier: A0A8I5Y067

Regulation collected from pathway and interaction resources:
1. Parp1 (Poly [ADP-ribose] polymerase 1) inhibits Top1 [HINT, Lit-BM-17, SPIKE; PMID 15247263, 15848144, 35271311, 14699148, 15911331, 17145710, 20875401]
2. Csnk2a1 (Casein kinase II subunit alpha) activates Top1 [HPRD, PhosphoPoint, PhosphoSite, SIGNOR, iPTMnet, phosphoELM; PMID 2998765, 23555599, 26248194, 28415827, 8060534, 18408216]
3. Nono (Non-POU domain-containing octamer-binding protein) activates Top1 [HINT, InnateDB, SIGNOR, SPIKE; PMID 15848144, 17481653, 35271311, 9756848, 10858305, 17145710]
4. Prkdc inhibits Top1 [HINT, PhosphoSite, SIGNOR, SPIKE, Sparser; PMID 15848144, 28415827, 35271311, 17145710]
5. Sfpq activates Top1 [HINT, HPRD, MPPI, SIGNOR, SPIKE; PMID 15848144, 35271311, 9756848, 17145710]
6. Abl1 activates Top1 [IntAct, PhosphoSite, SIGNOR, SPIKE, iPTMnet, phosphoELM; PMID 15448168, 20841568]
7. A6HJD2 inhibits Top1 [SIGNOR; PMID 28415827]
8. A6J4J4 acts on Top1 [SPIKE; PMID 20164059]
9. A6KEA9 inhibits Top1 [SPIKE; PMID 20875401]
10. Alk acts on Top1 [PhosphoPoint, SPIKE; PMID 17145710]
11. Casp3 (Caspase-3) activates Top1 [HPRD, Wang; PMID 9933635]
12. Casp6 activates Top1 [HPRD, Wang; PMID 9933635]
13. Cdk1 (Cyclin-dependent kinase 1) activates Top1 [HPRD, PhosphoSite, SIGNOR, iPTMnet, phosphoELM; PMID 18408216]
14. Prkca activates Top1 [HPRD, PhosphoSite, SIGNOR, iPTMnet; PMID 18408216]
15. Signalling regulators without a cited paper, each inhibits Top1: H1-5 [Wang]
16. A0A0G2JSI8 regulates transcription of Top1 [HTRIdb; PMID 20610535]
17. Cebpb (CCAAT/enhancer-binding protein beta) induces transcription of Top1 [ENCODE-proximal, ExTRI, RegNetwork, TRED, TRRUST, DoRothEA confidence A; PMID 8524227]
18. E2f4 induces transcription of Top1 [DoRothEA-A, HTRIdb, PAZAR, RegNetwork, TRED, DoRothEA confidence A; PMID 17531812]
19. Foxp3 regulates transcription of Top1 [HTRIdb; PMID 20554955]
20. Myc (Myc proto-oncogene protein) induces transcription of Top1 [DoRothEA-A, HTRI, HTRIdb, RegNetwork, TRED, DoRothEA confidence A; PMID 12695333]
21. Transcription factors without a cited paper, each regulates transcription of Top1: Pou2f1 [JASPAR, RegNetwork, TRED, DoRothEA confidence C]
22. Binding partners, no direction known: A0A8I6ANV8 [BioGRID, HINT, HPRD, Lit-BM-17; PMID 17976381, 10352183, 20805487]; A6HGR5 [HINT, SPIKE; PMID 15848144, 35271311, 17145710]; A6HSS3 [HINT, SPIKE; PMID 15848144, 35271311, 17145710]; A6KC96 [HINT, SPIKE; PMID 15848144, 35271311, 17145710]; Btbd1 [HINT, HPRD, Lit-BM-17; PMID 11818025, 21092135]; Btbd2 [HINT, HPRD, Lit-BM-17; PMID 11818025, 21092135]; Ddx21 [HINT, SPIKE; PMID 15848144, 35271311, 17145710]; Dhx9 [HINT, SPIKE; PMID 15848144, 35271311, 17145710]; Eftud2 [HINT, SPIKE; PMID 15848144, 35271311, 17145710]; Elavl1 [HINT, SPIKE; PMID 15848144, 35271311, 17145710]; F8WG62 [HINT, SPIKE; PMID 15848144, 35271311, 17145710]; Hnrnpa1 [HINT, InnateDB, SPIKE; PMID 15848144, 17481653, 35271311, 17145710]; Hnrnpa2b1 [HINT, SPIKE; PMID 15848144, 35271311, 17145710]; Hnrnpa3 [HINT, SPIKE; PMID 15848144, 35271311, 17145710]; Hnrnpl [HINT, SPIKE; PMID 15848144, 35271311, 17145710]; Hnrnpu [HINT, SPIKE; PMID 15848144, 35271311, 17145710]; Jun [HINT, HPRD; PMID 15923621, 25609649]; LOC100359916 [HINT, SPIKE; PMID 15848144, 35271311, 17145710]; LOC100911361 [HINT, SPIKE; PMID 15848144, 35271311, 17145710]; LOC120096281 [HINT, SPIKE; PMID 15848144, 35271311, 17145710]; Myc [HINT, IntAct, Lit-BM-17; PMID 20195357, 34591642, 17314511]; Nkx3-1 [HINT, IntAct; PMID 17234752, 23557481]; Snrnp200 [HINT, SPIKE; PMID 15848144, 35271311, 17145710]; Srsf1 [BioGRID, HINT, HPRD, InnateDB, Lit-BM-17, SPIKE; PMID 12270705, 9611241, 15848144, 17481653, 8639538, 20805487, 17145710]; Top2a [HINT, SPIKE; PMID 15848144, 35271311, 17145710]; Tp53 [BioGRID, HPRD, Lit-BM-17, SPIKE; PMID 10468612, 11805286, 18697815, 8639538, 16713569]; Ube2i [HINT, HPRD, SPIKE; PMID 10759568, 23601649, 16713569]